Two-component system - Thermoanaerobacterium saccharolyticum
KEGG pathway tsh02020
Organism: Thermoanaerobacterium saccharolyticum (Prokaryotes > Bacteria > Clostridia > Thermoanaerobacterium)
Projected from a reference pathway through KEGG orthologs, so not all of it need apply to this organism.
Class: Environmental Information Processing > Signal transduction

[Interactions and regulation (reference wiring, genes placed by orthology)]
  Orthophosphate is linked to Tsac_1582 [phoR]/Tsac_1378 [phoR] (relation type not given).
  Tsac_1582 [phoR]/Tsac_1378 [phoR] activates Tsac_1581 [phoB1] by phosphorylation.
  Tsac_0359 [cssS] activates Tsac_0360 [cssR] by phosphorylation.
  Tsac_0360 [cssR] induces expression of Tsac_0503 [degP]/Tsac_2349 [degP]/Tsac_0739 [degP].
  Tsac_2190 [degS] activates Tsac_2189 [degU] by phosphorylation.
  Potassium cation activates Tsac_2388 [kdpD].
  Tsac_0442 [vicK] activates Tsac_0443 [vicR] by phosphorylation.
  Tsac_2488 [rpoN] induces expression of Tsac_1955 [pilA].
  The complex of Tsac_0130 [cheA]/Tsac_1804 [cheA] + Tsac_0129 [mcp] group (Tsac_0129 [mcp], Tsac_0034 [mcp], Tsac_0516 [mcp], Tsac_0288 [mcp], Tsac_1347 [mcp], Tsac_1584 [mcp]) + Tsac_0131 [cheW]/Tsac_1805 [cheW]/Tsac_1678 [cheW] activates Tsac_1794 [cheY] and Tsac_0127 [cheB] by phosphorylation.
  Tsac_0127 [cheB] inhibits Tsac_0129 [mcp] group by demethylation.
  Tsac_0128 [cheR]/Tsac_1872 [cheR] activates Tsac_0129 [mcp] group by methylation.
  Tsac_1622 [arlS] activates Tsac_1621 [arlR] by phosphorylation.
  Tsac_2263 [nisK] activates Tsac_2264 [nisR] by phosphorylation.
  Tsac_2264 [nisR] induces expression of Tsac_2263 [nisK], Tsac_2264 [nisR], Tsac_2267 [nisF], Tsac_2266 [nisE] and Tsac_2265 [nisG].
  Tsac_0206 [yesM]/Tsac_1455 [yesM]/Tsac_0139 [yesM] activates Tsac_0138 [yesN]/Tsac_1454 [yesN]/Tsac_0207 [yesN] by phosphorylation.
  Tsac_2681 [flgM] inhibits Tsac_1808 [fliA].

[Genes]
  Tsac_1582: multi-sensor signal transduction histidine kinase [K07636; EC 2.7.13.3]
  Tsac_1378: integral membrane sensor signal transduction histidine kinase [K07636; EC 2.7.13.3]
  Tsac_1581: two component transcriptional regulator, winged helix family [K07658]
  Tsac_1583: phosphate binding protein [K02040]
  Tsac_0359: integral membrane sensor signal transduction histidine kinase [K07650; EC 2.7.13.3]
  Tsac_0360: two component transcriptional regulator, winged helix family [K07770]
  Tsac_0503: peptidase S1 and S6 chymotrypsin/Hap [K04771; EC 3.4.21.107]
  Tsac_2349: peptidase S1 and S6 chymotrypsin/Hap [K04771; EC 3.4.21.107]
  Tsac_0739: peptidase S1 and S6 chymotrypsin/Hap [K04771; EC 3.4.21.107]
  Tsac_2674: flagellin domain protein [K02406]
  Tsac_1808: RNA polymerase, sigma 28 subunit, FliA/WhiG [K02405]
  Tsac_2617: MotA/TolQ/ExbB proton channel [K02556]
  Tsac_2388: osmosensitive K+ channel signal transduction histidine kinase, sensor subunit KdpD [K07646; EC 2.7.13.3]
  Tsac_2385: Potassium-transporting ATPase A chain [K01546]
  Tsac_2386: Potassium-transporting ATPase B chain [K01547; EC 7.2.2.6]
  Tsac_2387: Potassium-transporting ATPase C chain [K01548]
  Tsac_2355: two component transcriptional regulator, winged helix family [K07775]
  Tsac_0442: integral membrane sensor signal transduction histidine kinase [K07652; EC 2.7.13.3]
  Tsac_0443: two component transcriptional regulator, winged helix family [K07668]
  Tsac_0552: Chromosomal replication initiator protein dnaA [K02313]
  Tsac_1622: integral membrane sensor signal transduction histidine kinase [K18940; EC 2.7.13.3]
  Tsac_1621: two component transcriptional regulator, winged helix family [K18941]
  Tsac_2263: integral membrane sensor signal transduction histidine kinase [K20487; EC 2.7.13.3]
  Tsac_2264: two component transcriptional regulator, winged helix family [K20488]
  Tsac_2267: lantibiotic protection ABC transporter, ATP-binding subunit [K20490]
  Tsac_2266: lantibiotic protection ABC transporter permease subunit, MutE/EpiE family [K20491]
  Tsac_2265: lantibiotic protection ABC transporter permease subunit, MutG family [K20492]
  Tsac_0329: response regulator receiver protein [K02490]
  Tsac_1917: sporulation transcriptional activator Spo0A [K07699]
  Tsac_0488: malic protein NAD-binding protein [K00027; EC 1.1.1.38]
  Tsac_0975: malic protein NAD-binding protein [K00027; EC 1.1.1.38]
  Tsac_2675: carbon storage regulator, CsrA [K03563]
  Tsac_2190: putative signal transduction histidine kinase [K07777; EC 2.7.13.3]
  Tsac_2189: two component transcriptional regulator, LuxR family [K07692]
  Tsac_2772: SAF domain protein [K02279]
  Tsac_2788: Flp pilus assembly protein CpaB [K02279]
  Tsac_2771: hypothetical protein [K02282]
  Tsac_2769: type II secretion system protein E [K02283; EC 7.4.2.8]
  Tsac_2785: type II secretion system protein E [K02283; EC 7.4.2.8]
  Tsac_0884: type II secretion system protein E [K02283; EC 7.4.2.8]
  Tsac_0885: Type II secretion system F domain-containing protein [K12510]
  Tsac_2783: hypothetical protein [K12511]
  Tsac_0887: Type II secretion system F domain-containing protein [K12511]
  Tsac_2212: nitrogen regulatory protein P-II [K04751]
  Tsac_1527: glutamine synthetase, type I [K01915; EC 6.3.1.2]
  Tsac_2029: glutamine synthetase catalytic region [K01915; EC 6.3.1.2]
  Tsac_2488: RNA polymerase, sigma 54 subunit, RpoN [K03092]
  Tsac_1955: Tfp pilus assembly protein PilE-like protein [K02650]
  Tsac_0128: MCP methyltransferase, CheR-type [K00575; EC 2.1.1.80]
  Tsac_1872: MCP methyltransferase, CheR-type [K00575; EC 2.1.1.80]
  Tsac_0129: methyl-accepting chemotaxis sensory transducer [K03406]
  Tsac_0034: methyl-accepting chemotaxis sensory transducer [K03406]
  Tsac_0516: methyl-accepting chemotaxis sensory transducer [K03406]
  Tsac_0288: methyl-accepting chemotaxis sensory transducer with Cache sensor [K03406]
  Tsac_1347: methyl-accepting chemotaxis sensory transducer with Cache sensor [K03406]
  Tsac_1584: methyl-accepting chemotaxis sensory transducer [K03406]
  Tsac_0131: CheW protein [K03408]
  Tsac_1805: CheW protein [K03408]
  Tsac_1678: CheW protein [K03408]
  Tsac_0130: CheA signal transduction histidine kinase [K03407; EC 2.7.13.3]
  Tsac_1804: CheA signal transduction histidine kinase [K03407; EC 2.7.13.3]
  Tsac_1794: response regulator receiver protein [K03413]
  Tsac_0127: response regulator receiver modulated CheB methylesterase [K03412; EC 3.1.1.61, 3.5.1.44]
  Tsac_0522: transcriptional regulator, Crp/Fnr family [K10914]
  Tsac_0206: putative signal transduction histidine kinase [K07718; EC 2.7.13.3]
  Tsac_1455: integral membrane sensor signal transduction histidine kinase [K07718; EC 2.7.13.3]
  Tsac_0139: integral membrane sensor signal transduction histidine kinase [K07718; EC 2.7.13.3]
  Tsac_0138: two component transcriptional regulator, AraC family [K07720]
  Tsac_1454: two component transcriptional regulator, AraC family [K07720]
  Tsac_0207: two component transcriptional regulator, AraC family [K07720]
  Tsac_0313: UDP-N-acetylglucosamine 2-epimerase [K01791; EC 5.1.3.14]
  Tsac_2327: glycoside hydrolase family 5 [K01179; EC 3.2.1.4]
  Tsac_0338: glycoside hydrolase family 5 [K01179; EC 3.2.1.4]
  Tsac_2253: hypothetical protein [K01179; EC 3.2.1.4]
  Tsac_2681: Anti-sigma-28 factor FlgM family protein [K02398]
